Pentose phosphate pathway - Streptomyces dangxiongensis
KEGG pathway sdd00030
Organism: Streptomyces dangxiongensis (Prokaryotes > Bacteria > Actinomycetota > Streptomyces)
Projected from a reference pathway through KEGG orthologs, so not all of it need apply to this organism.
Class: Metabolism > Carbohydrate metabolism

The pentose phosphate pathway is a process of glucose turnover that produces NADPH as reducing equivalents and pentoses as essential parts of nucleotides. There are two different phases in the pathway. One is irreversible oxidative phase in which glucose-6P is converted to ribulose-5P by oxidative decarboxylation, and NADPH is generated. The other is reversible non-oxidative phase in which phosphorylated sugars are interconverted to generate xylulose-5P, ribulose-5P, and ribose-5P. Phosphoribosyl pyrophosphate (PRPP) formed from ribose-5P is an activated compound used in the biosynthesis of histidine and purine/pyrimidine nucleotides. This pathway map also shows the Entner-Doudoroff pathway where 6-P-gluconate is dehydrated and then cleaved into pyruvate and glyceraldehyde-3P.

## Pentose phosphate pathway, oxidative phase, glucose-6P => ribulose-5P (module M00006, complete in this genome)
1) beta-D-Glucose 6-phosphate => D-Glucono-1,5-lactone 6-phosphate. beta-D-Glucose 6-phosphate + NADP+ <=> D-Glucono-1,5-lactone 6-phosphate + NADPH + H+ (R02736, EC 1.1.1.363, 1.1.1.49). Catalysed by glucose-6-phosphate 1-dehydrogenase: D9753_05470. Alternatively: beta-D-Glucose 6-phosphate + NAD+ <=> D-Glucono-1,5-lactone 6-phosphate + NADH + H+ (R10907, EC 1.1.1.363). Catalysed by glucose-6-phosphate 1-dehydrogenase: D9753_05470.
2) D-Glucono-1,5-lactone 6-phosphate => 6-Phospho-D-gluconate. D-Glucono-1,5-lactone 6-phosphate + H2O <=> 6-Phospho-D-gluconate (R02035, EC 3.1.1.31). Catalysed by 6-phosphogluconolactonase: pgl (D9753_27020); 6-phosphogluconolactonase: D9753_03080.
3) 6-Phospho-D-gluconate => D-Ribulose 5-phosphate. 6-Phospho-D-gluconate + NADP+ <=> D-Ribulose 5-phosphate + CO2 + NADPH + H+ (R01528, EC 1.1.1.44). Catalysed by 6-phosphogluconate dehydrogenase: gndA (D9753_03715), gnd (D9753_05485), gnd (D9753_17655). Alternatively: 6-Phospho-D-gluconate + NAD+ <=> D-Ribulose 5-phosphate + CO2 + NADH + H+ (R10221, EC 1.1.1.343). Catalysed by 6-phosphogluconate dehydrogenase: gndA, gnd.

## Pentose phosphate pathway, non-oxidative phase, fructose-6P => ribose-5P (module M00007, complete in this genome)
1) D-Fructose 6-phosphate + D-Glyceraldehyde 3-phosphate <=> D-Erythrose 4-phosphate + D-Xylulose 5-phosphate (R01067, EC 2.2.1.1). Catalysed by transketolase: D9753_04960, D9753_05460, D9753_05930, D9753_22755, D9753_22760, D9753_27040, D9753_35750.
2) D-Erythrose 4-phosphate + D-Fructose 6-phosphate <=> Sedoheptulose 7-phosphate + D-Glyceraldehyde 3-phosphate. Sedoheptulose 7-phosphate + D-Glyceraldehyde 3-phosphate <=> D-Erythrose 4-phosphate + D-Fructose 6-phosphate (R08575, EC 2.2.1.2). Catalysed by transaldolase: tal (D9753_05465), tal (D9753_27035).
3) Sedoheptulose 7-phosphate + D-Glyceraldehyde 3-phosphate <=> D-Ribose 5-phosphate + D-Xylulose 5-phosphate (R01641, EC 2.2.1.1). Catalysed by transketolase: D9753_04960, D9753_05460, D9753_05930, D9753_22755, D9753_22760, D9753_27040, D9753_35750.
4) D-Xylulose 5-phosphate <=> D-Ribulose 5-phosphate. D-Ribulose 5-phosphate <=> D-Xylulose 5-phosphate (R01529, EC 5.1.3.1). Catalysed by ribulose-phosphate 3-epimerase: rpe (D9753_29575).
5) D-Ribulose 5-phosphate <=> D-Ribose 5-phosphate. D-Ribose 5-phosphate <=> D-Ribulose 5-phosphate (R01056, EC 5.3.1.6). Catalysed by ribose 5-phosphate isomerase B: D9753_23555, D9753_32805.

## Formaldehyde assimilation, ribulose monophosphate pathway (module M00345, partly present)
1) D-Ribulose 5-phosphate + Formaldehyde <=> D-arabino-Hex-3-ulose 6-phosphate. Reaction R05338. No gene is listed for this step.
2) D-arabino-Hex-3-ulose 6-phosphate <=> D-Fructose 6-phosphate. Reaction R05339. No gene is listed for this step.
3) D-Fructose 6-phosphate => D-Fructose 1,6-bisphosphate. ATP + D-Fructose 6-phosphate <=> ADP + D-Fructose 1,6-bisphosphate (R00756, EC 2.7.1.11). Catalysed by ATP-dependent phosphofructokinase / diphosphate-dependent phosphofructokinase: D9753_10895, D9753_26090, D9753_30905.
4) D-Fructose 1,6-bisphosphate <=> D-Glyceraldehyde 3-phosphate. D-Fructose 1,6-bisphosphate <=> Glycerone phosphate + D-Glyceraldehyde 3-phosphate (R01068, EC 4.1.2.13). Catalysed by fructose-bisphosphate aldolase, class II: D9753_16580, D9753_31660.

## Further reactions
  2-Dehydro-3-deoxy-6-phospho-D-gluconate <=> D-Glyceraldehyde 3-phosphate + Pyruvate (R05605, EC 4.1.2.14). Catalysed by 2-dehydro-3-deoxyphosphogluconate aldolase / (4S)-4-hydroxy-2-oxoglutarate aldolase: eda (D9753_25045).
  D-Ribose 5-phosphate <=> 5-Phospho-alpha-D-ribose 1-diphosphate. ATP + D-Ribose 5-phosphate <=> AMP + 5-Phospho-alpha-D-ribose 1-diphosphate (R01049, EC 2.7.6.1). Catalysed by ribose-phosphate pyrophosphokinase: D9753_20835.
  2-Dehydro-3-deoxy-D-gluconate => 2-Dehydro-3-deoxy-6-phospho-D-gluconate. ATP + 2-Dehydro-3-deoxy-D-gluconate <=> ADP + 2-Dehydro-3-deoxy-6-phospho-D-gluconate (R01541, EC 2.7.1.45). Catalysed by 2-dehydro-3-deoxygluconokinase: D9753_13035.
  D-Xylulose 5-phosphate => D-Glyceraldehyde 3-phosphate. D-Xylulose 5-phosphate + Orthophosphate <=> Acetyl phosphate + D-Glyceraldehyde 3-phosphate + H2O (R01621, EC 4.1.2.9). Catalysed by xylulose-5-phosphate/fructose-6-phosphate phosphoketolase: D9753_32250.
  D-Fructose 6-phosphate <=> D-Fructose 1,6-bisphosphate. Diphosphate + D-Fructose 6-phosphate <=> Orthophosphate + D-Fructose 1,6-bisphosphate (R00764, EC 2.7.1.90). Catalysed by ATP-dependent phosphofructokinase / diphosphate-dependent phosphofructokinase: D9753_10895, D9753_26090, D9753_30905.
  D-Fructose 1,6-bisphosphate => D-Fructose 6-phosphate. D-Fructose 1,6-bisphosphate + H2O <=> D-Fructose 6-phosphate + Orthophosphate (R00762, EC 3.1.3.11). Catalysed by fructose-1,6-bisphosphatase II: glpX (D9753_12790).
  D-Gluconic acid => 6-Phospho-D-gluconate. ATP + D-Gluconic acid <=> ADP + 6-Phospho-D-gluconate (R01737, EC 2.7.1.12). Catalysed by gluconokinase: D9753_28435, D9753_30830.
  D-Ribose <=> D-Ribose 5-phosphate. ATP + D-Ribose <=> ADP + D-Ribose 5-phosphate (R01051, EC 2.7.1.15). Catalysed by ribokinase: D9753_22870, rbsK (D9753_26545).
  alpha-D-Ribose 1-phosphate <=> D-Ribose 5-phosphate (R01057, EC 5.4.2.2). Catalysed by phosphoglucomutase: D9753_33670.
  beta-D-Glucose <=> D-Glucono-1,5-lactone. beta-D-Glucose + NAD+ <=> D-Glucono-1,5-lactone + NADH + H+ (R01520, EC 1.1.1.47). Catalysed by glucose 1-dehydrogenase: D9753_30810.
  beta-D-Glucose <=> D-Glucono-1,5-lactone. beta-D-Glucose + NADP+ <=> D-Glucono-1,5-lactone + NADPH + H+ (R01521, EC 1.1.1.47). Catalysed by glucose 1-dehydrogenase: D9753_30810.
  2-Deoxy-D-ribose 5-phosphate <=> D-Glyceraldehyde 3-phosphate. 2-Deoxy-D-ribose 5-phosphate <=> D-Glyceraldehyde 3-phosphate + Acetaldehyde (R01066, EC 4.1.2.4). Catalysed by deoxyribose-phosphate aldolase: deoC (D9753_13300).
  Deoxyribose <=> 2-Deoxy-D-ribose 5-phosphate. 2-Deoxy-D-ribose 5-phosphate + ADP <=> Deoxyribose + ATP (R02750, EC 2.7.1.15). Catalysed by ribokinase: D9753_22870, rbsK.

## Compounds on the reference map, across all species
Pyruvate; D-Glucose; D-Fructose 6-phosphate; D-Ribose 5-phosphate; D-Glyceraldehyde 3-phosphate; 5-Phospho-alpha-D-ribose 1-diphosphate; D-Ribose; 3-Phospho-D-glycerate; D-Glucono-1,5-lactone; D-Ribulose 5-phosphate; 2-Dehydro-3-deoxy-D-gluconate; beta-D-Glucose; D-Xylulose 5-phosphate; D-Gluconic acid; D-Glycerate; D-Erythrose 4-phosphate; 6-Phospho-D-gluconate; D-Fructose 1,6-bisphosphate; D-Glyceraldehyde; alpha-D-Ribose 1-phosphate; 2-Phospho-D-glycerate; alpha-D-Glucose 6-phosphate; 2-Deoxy-D-ribose 1-phosphate; 2-Deoxy-D-ribose 5-phosphate; D-Ribose 1,5-bisphosphate; beta-D-Glucose 6-phosphate; D-Ribulose 1,5-bisphosphate; 6-Phospho-2-dehydro-D-gluconate; D-Glucono-1,5-lactone 6-phosphate; Deoxyribose; Sedoheptulose; 2-Amino-2-deoxy-D-gluconate; 2-Dehydro-3-deoxy-6-phospho-D-gluconate; Sedoheptulose 7-phosphate; D-arabino-Hex-3-ulose 6-phosphate; 2-Keto-D-gluconic acid; D-Glucosaminate-6-phosphate

## Modules complete in this genome
  PRPP biosynthesis, ribose-5P => PRPP (M00005)
  Pentose phosphate pathway, oxidative phase, glucose-6P => ribulose-5P (M00006)
  Pentose phosphate pathway, non-oxidative phase, fructose-6P => ribose-5P (M00007)

## Related pathways
  Glycolysis / Gluconeogenesis; Pentose and glucuronate interconversions; Galactose metabolism; Purine metabolism; Pyrimidine metabolism; Histidine metabolism; Glyoxylate and dicarboxylate metabolism; Vitamin B6 metabolism
